A KEGG organism pathway
Organism: Anaeromyxobacter sp. Fw109-5 (Prokaryotes > Bacteria > Myxococcota > Anaeromyxobacter)
Projected from a reference pathway through KEGG orthologs, so not all of it need apply to this organism.

[Genes]
- Anae109_0814: Exonuclease RNase T and DNA polymerase III [K02342; EC 2.7.7.7]
- Anae109_3137: Exonuclease RNase T and DNA polymerase III [K02342; EC 2.7.7.7]
- Anae109_3823: Exonuclease RNase T and DNA polymerase III [K02342; EC 2.7.7.7]
- Anae109_4029: Exonuclease RNase T and DNA polymerase III [K02342; EC 2.7.7.7]
- Anae109_3552: DNA polymerase III, alpha subunit [K02337; EC 2.7.7.7]
- Anae109_3762: DNA polymerase III, subunits gamma and tau [K02343; EC 2.7.7.7]
- Anae109_2451: DNA polymerase III, delta prime subunit [K02341; EC 2.7.7.7]
- Anae109_2450: DNA polymerase III delta [K02340; EC 2.7.7.7]
- Anae109_0002: DNA polymerase III, beta subunit [K02338; EC 2.7.7.7]
- Anae109_0078: replicative DNA helicase [K02314; EC 5.6.2.3]
- Anae109_0761: DNA primase [K02316; EC 2.7.7.101]
- Anae109_3926: single-strand binding protein [K03111]
- Anae109_0764: ribonuclease H [K03469; EC 3.1.26.4]
- Anae109_1743: ribonuclease H [K03469; EC 3.1.26.4]
- Anae109_0302: Ribonuclease H [K03470; EC 3.1.26.4]
- Anae109_2455: DNA polymerase I [K02335; EC 2.7.7.7]
- Anae109_0735: DNA ligase, NAD-dependent [K01972; EC 6.5.1.2]

Name of this pathway: DNA replication - Anaeromyxobacter sp. Fw109-5
KEGG pathway afw03030
Class: Genetic Information Processing > Replication and repair
